Glyoxylate cycle in Gossypium raimondii

Class: Carbohydrate metabolism. Proteins placed by automatic annotation (unreviewed entries).

Sub-pathway: (S)-malate from isocitrate
Step 1 of 2: isocitrate lyase (EC 4.1.3.1). Genes: B456_005G150300 (A0A0D2ND50), B456_013G099800 (A0A0D2VD74)
  D-threo-isocitrate = glyoxylate + succinate [RHEA:13245]
Step 2 of 2: malate synthase (EC 2.3.3.9). Genes: B456_001G060900 (A0A0D2PMG8)
  glyoxylate + acetyl-CoA + H2O = (S)-malate + CoA + H(+) [RHEA:18181]
